Organism: Oryza sativa Japonica Group
Source: MapMan bin assignment (MapMan store resource 541)

Genes assigned to this bin (3):
- LOC4347727 (WD-40 repeat-containing protein MSI3)
- LOC4327826 (WD-40 repeat-containing protein MSI4)
- LOC4333540 (histone-binding protein MSI1 homolog)

MapMan bin: Chromatin organisation > histone chaperone activities > CAF1 histone chaperone complex > component CAF1c/MSI
Identifier: 12.2.1.3
Parent bin: Chromatin organisation > histone chaperone activities > CAF1 histone chaperone complex
